MapMan bin: Lipid metabolism > phytosterol biosynthesis > phytosterol esterification
Species: Solanum lycopersicum
Database: MapMan bin assignment (PLAZA 5.0)
Identifier: 5.5.4
Parent bin: Lipid metabolism > phytosterol biosynthesis
Child terms with annotated genes: Lipid metabolism > phytosterol biosynthesis > phytosterol esterification > phospholipid:sterol acyltransferase (1); Lipid metabolism > phytosterol biosynthesis > phytosterol esterification > acyl-CoA:cholesterol acyltransferase (11)

Lipid metabolism > phytosterol biosynthesis > phytosterol esterification > phospholipid:sterol acyltransferase (1):
- Solyc09g072710.4

Lipid metabolism > phytosterol biosynthesis > phytosterol esterification > acyl-CoA:cholesterol acyltransferase (11):
- Solyc11g012210.1
- Solyc11g012220.1
- Solyc11g012240.1
- LOC112941853 (probable long-chain-alcohol O-fatty-acyltransferase 5)
- LOC101248686 (long-chain-alcohol O-fatty-acyltransferase-like)
- Solyc11g012200.3
- Solyc11g012250.1
- Solyc11g012230.3
- LOC101263733 (probable long-chain-alcohol O-fatty-acyltransferase 5)
- LOC104645201 (acyl-CoA--sterol O-acyltransferase 1-like)
- LOC101255946 (acyl-CoA--sterol O-acyltransferase 1)
